Fructose and mannose metabolism in unclassified Succinatimonas (metagenomic species pangenome msp_2209)
Subsystem of Gut microbiome atlas model msp_2209, a genome-scale metabolic model of unclassified Succinatimonas (metagenomic species pangenome msp_2209). It holds 4 reactions.
The model file names no subsystems; reactions are grouped by the subsystem or pathway that their identifiers have in BiGG, VMH, KEGG or MetaCyc, so a group may be only a fragment of its pathway.

- NAD + Sorbitol ⇌ NADH + H+ + D-Fructose in the cytosol. D-Glucitol:NAD+ 2-oxidoreductase (EC 1.1.1.14, 1.1.1.15), no gene assigned.
- H+ + D-Fructose + Protein N-pros-phosphohistidine → D-fructose-1-phosphate + Protein histidine in the cytosol. Protein-N(pai)-phosphohistidine:sugar N(pai)-phosphotransferase (EC 2.7.1.69), no gene assigned.
- D-fructose-1-phosphate → Glycerone-phosphate + D-Glyceraldehyde in the cytosol. D-Fructose 1-phosphate D-glyceraldehyde-3-phosphate-lyase (EC 4.1.2.13), no gene assigned.
- L-Rhamnonate → H2O + 2-Dehydro-3-deoxy-L-rhamnonate in the cytosol. L-Rhamnonate hydro-lyase (EC 4.2.1.90), no gene assigned.